One subsystem of AGORA2 Morganella morganii FDAARGOS 63, a genome-scale metabolic model of Morganella morganii FDAARGOS 63, version 2.01: 182 reactions and 27 genes (part 1 of 2).
Reactions are grouped by the subsystem they have in other AGORA2 strains.

reaction | equation | compartment | EC | gene rule | PMID
14-methyl-hexa-decanoyl-ACP[acyl-carrier-protein] transferase | 14-methyl-hexa-decanoyl-ACP + CoA ⇌ acyl carrier protein + fa12coa,Anteiso-C17:0 CoA Anteisoheptadecanoyl-CoA | cytoplasm | 2.3.1.180 | Morganella_morganii_FDAARGOS_63__.RAST.CDS.3548 | -
2-methylbutanoyl-CoA[acyl-carrier-protein] transferase | 2-methylbutanoyl-CoA(4-) + acyl carrier protein ⇌ 2-methylbutanoyl-ACP,2-methylbutyryl-ACP + CoA | cytoplasm | 2.3.1.180 | Morganella_morganii_FDAARGOS_63__.RAST.CDS.3548 | -
12-methyl-tetra-decanoyl-ACP[acyl-carrier-protein] transferase | 12-methyl-tetra-decanoyl-ACP + CoA ⇌ acyl carrier protein + fa4coa,Anteiso-C15:0 CoA Anteisopentadecanoyl-CoA | cytoplasm | 2.3.1.180 | Morganella_morganii_FDAARGOS_63__.RAST.CDS.3548 | -
2-methylpropionyl-CoA[acyl-carrier-protein] transferase | acyl carrier protein + isobutyryl-CoA(4-) ⇌ 2-methylpropionyl-ACP,isobutyryl-ACP + CoA | cytoplasm | 2.3.1.180 | Morganella_morganii_FDAARGOS_63__.RAST.CDS.3548 | -
14-methyl-pentadecanoyl-ACP[acyl-carrier-protein] transferase | 14-methyl-pentadecanoyl-ACP + CoA ⇌ acyl carrier protein + fa6coa,Iso-C16:0 CoA Isohexadecanoyl-CoA | cytoplasm | 2.3.1.180 | Morganella_morganii_FDAARGOS_63__.RAST.CDS.3548 | -
15-methyl-hexa-decanoyl-ACP[acyl-carrier-protein] transferase | 15-methyl-hexa-decanoyl-ACP + CoA ⇌ acyl carrier protein + fa11coa, Iso-C17:0 CoA Isoheptadecanoyl-CoA | cytoplasm | 2.3.1.180 | Morganella_morganii_FDAARGOS_63__.RAST.CDS.3548 | -
13-methyl-tetra-decanoyl-ACP[acyl-carrier-protein] transferase | 13-methyl-tetra-decanoyl-ACP + CoA ⇌ acyl carrier protein + fa3coa,Iso-C15:0 CoA Isopentadecanoyl-CoA | cytoplasm | 2.3.1.180 | Morganella_morganii_FDAARGOS_63__.RAST.CDS.3548 | -
12-methyl-tridecanoyl-ACP[acyl-carrier-protein] transferase | 12-methyl-tridecanoyl-ACP + CoA ⇌ acyl carrier protein + fa1coa,Iso-C14:0 CoA Isotetradecanoyl-CoA | cytoplasm | 2.3.1.180 | Morganella_morganii_FDAARGOS_63__.RAST.CDS.3548 | -
3-methylbutanoyl-CoA[acyl-carrier-protein] transferase | acyl carrier protein + Isovaleryl-CoA ⇌ 3-methylbutanoyl-ACP,isovaleryl-ACP + CoA | cytoplasm | 2.3.1.180 | Morganella_morganii_FDAARGOS_63__.RAST.CDS.3548 | -
hexadecanoyl-ACP[acyl-carrier-protein] transferase | CoA + Palmitoyl-ACP (n-C16:0ACP) ⇌ acyl carrier protein + Palmitoyl-CoA (n-C16:0CoA) | cytoplasm | 2.3.1.180 | Morganella_morganii_FDAARGOS_63__.RAST.CDS.3548 | -
stearyl-ACP[acyl-carrier-protein] transferase | CoA + Octadecanoyl-ACP (n-C18:0ACP) ⇌ acyl carrier protein + Stearoyl-CoA (n-C18:0CoA) | cytoplasm | 2.3.1.180 | Morganella_morganii_FDAARGOS_63__.RAST.CDS.3548 | -
tetradecanoyl-ACP[acyl-carrier-protein] transferase | CoA + Myristoyl-ACP (n-C14:0ACP) ⇌ acyl carrier protein + Tetradecanoyl-CoA (n-C14:0CoA) | cytoplasm | 2.3.1.180 | Morganella_morganii_FDAARGOS_63__.RAST.CDS.3548 | -
myristoyl-1-acylglycerol-3-phosphate O-acyltransferase | 1-tetradecanoyl-sn-glycerol 3-phosphate + Tetradecanoyl-CoA (n-C14:0CoA) → CoA + 1,2-ditetradecanoyl-sn-glycerol 3-phosphate | cytoplasm | 2.3.1.51 | Morganella_morganii_FDAARGOS_63__.RAST.CDS.2636 or Morganella_morganii_FDAARGOS_63__.RAST.CDS.1582 | -
CDP-diacylglycerol synthetase (n-C14:0) | CTP + H+ + 1,2-ditetradecanoyl-sn-glycerol 3-phosphate → CDP-1,2-ditetradecanoylglycerol + Diphosphate | cytoplasm | 2.7.7.41 | Morganella_morganii_FDAARGOS_63__.RAST.CDS.2635 or Morganella_morganii_FDAARGOS_63__.RAST.CDS.1647 | -
Phosphatidylglycerol synthase (n-C14:0) | CDP-1,2-ditetradecanoylglycerol + Glycerol 3-phosphate → CMP + H+ + Phosphatidylglycerophosphate (ditetradecanoyl, n-C14:0) | cytoplasm | 2.7.8.5 | Morganella_morganii_FDAARGOS_63__.RAST.CDS.3355 or Morganella_morganii_FDAARGOS_63__.RAST.CDS.2637 or Morganella_morganii_FDAARGOS_63__.RAST.CDS.3704 | -
phosphatidylglycerol phosphate phosphatase (n-C14:0) | H2O + Phosphatidylglycerophosphate (ditetradecanoyl, n-C14:0) → Phosphatidylglycerol (ditetradecanoyl, n-C14:0) + phosphate | cytoplasm | 3.1.3.27 | Morganella_morganii_FDAARGOS_63__.RAST.CDS.3124 | -
myristoyl-cardiolipin synthase | 2 Phosphatidylglycerol (ditetradecanoyl, n-C14:0) ⇌ cardiolipin (tetratetradecanoyl, n-C14:0) + Glycerol | cytoplasm | 2.7.8.- | Morganella_morganii_FDAARGOS_63__.RAST.CDS.3157 | -
palmitoyl-cardiolipin synthase | 2 Phosphatidylglycerol (dihexadecanoyl, n-C16:0) ⇌ cardiolipin (tetrahexadecanoyl, n-C16:0) + Glycerol | cytoplasm | 2.7.8.- | Morganella_morganii_FDAARGOS_63__.RAST.CDS.3157 | -
stearoyl-cardiolipin synthase | 2 Phosphatidylglycerol (dioctadecanoyl, n-C18:0) ⇌ cardiolipin (tetraoctadecanoyl, n-C18:0) + Glycerol | cytoplasm | 2.7.8.- | Morganella_morganii_FDAARGOS_63__.RAST.CDS.3157 | -
anteisopentadecanoyl-cardiolipin synthase | 2 Phosphatidylglycerol (12-methyl-tetradecanoyl, anteiso-C15) ⇌ cardiolipin (12-methyl-tetradecanoyl, anteiso-C15) + Glycerol | cytoplasm | 2.7.8.- | Morganella_morganii_FDAARGOS_63__.RAST.CDS.3157 | -
anteisoheptadecanoyl-cardiolipin synthase | 2 Phosphatidylglycerol (14-methyl-hexadecanoyl, anteiso-C17) ⇌ cardiolipin (14-methyl-hexadecanoyl, anteiso-C17) + Glycerol | cytoplasm | 2.7.8.- | Morganella_morganii_FDAARGOS_63__.RAST.CDS.3157 | -
isotetradecanoyl-cardiolipin synthase | 2 Phosphatidylglycerol (12-methyltridecanoyl, iso-C14) ⇌ cardiolipin (12-methyl-tridecanoyl, iso-C14) + Glycerol | cytoplasm | 2.7.8.- | Morganella_morganii_FDAARGOS_63__.RAST.CDS.3157 | -
isopentadecanoyl-cardiolipin synthase | 2 Phosphatidylglycerol (13-methyltetradecanoyl, iso-C15) ⇌ cardiolipin (13-methyl-tetradecanoyl, iso-C15) + Glycerol | cytoplasm | 2.7.8.- | Morganella_morganii_FDAARGOS_63__.RAST.CDS.3157 | -
isohexadecanoyl-cardiolipin synthase | 2 Phosphatidylglycerol (14-methylpentadecanoyl, iso-C16) ⇌ cardiolipin (14-methyl-pentadecanoyl, iso-C16) + Glycerol | cytoplasm | 2.7.8.- | Morganella_morganii_FDAARGOS_63__.RAST.CDS.3157 | -
isoheptadecanoyl-cardiolipin synthase | 2 Phosphatidylglycerol (15-methyl-hexadecanoyl, iso-C17) ⇌ cardiolipin (15-methyl-hexadecanoyl, iso-C17) + Glycerol | cytoplasm | 2.7.8.- | Morganella_morganii_FDAARGOS_63__.RAST.CDS.3157 | -
Glycerol dehydrogenase | Glycerol + NAD+ → glycerone + H+ + NADH | cytoplasm | 1.1.1.6 | Morganella_morganii_FDAARGOS_63__.RAST.CDS.401 | -
Glycerol Kinase | ATP + Glycerol → ADP + Glycerol 3-phosphate + H+ | cytoplasm | 2.7.1.30 | Morganella_morganii_FDAARGOS_63__.RAST.CDS.1187 | -
glycerol-3-phosphate acyltransferase (C12:0) | Dodecanoyl-ACP (n-C12:0ACP) + Glycerol 3-phosphate → 1-acyl-sn-glycerol 3-phosphate(2-) + acyl carrier protein | cytoplasm | 2.3.1.15 | Morganella_morganii_FDAARGOS_63__.RAST.CDS.1356 or (Morganella_morganii_FDAARGOS_63__.RAST.CDS.3550 and Morganella_morganii_FDAARGOS_63__.RAST.CDS.213) | -
1-tetradecanoyl-sn-glycerol 3-phosphate O-acyltransferase (n-C12:0) | 1-acyl-sn-glycerol 3-phosphate(2-) + Dodecanoyl-ACP (n-C12:0ACP) → acyl carrier protein + 1,2-didodecanoyl-sn-glycerol 3-phosphate | cytoplasm | 2.3.1.51 | Morganella_morganii_FDAARGOS_63__.RAST.CDS.1582 or Morganella_morganii_FDAARGOS_63__.RAST.CDS.2636 | -
CDP-diacylglycerol synthetase (n-C12:0) | CTP + H+ + 1,2-didodecanoyl-sn-glycerol 3-phosphate → CDP-1,2-didodecanoylglycerol + Diphosphate | cytoplasm | 2.7.7.41 | Morganella_morganii_FDAARGOS_63__.RAST.CDS.1647 or Morganella_morganii_FDAARGOS_63__.RAST.CDS.2635 | -
Phosphatidylglycerol synthase (n-C12:0) | CDP-1,2-didodecanoylglycerol + Glycerol 3-phosphate → CMP + H+ + Phosphatidylglycerophosphate (didodecanoyl, n-C12:0) | cytoplasm | 2.7.8.5 | Morganella_morganii_FDAARGOS_63__.RAST.CDS.3704 or Morganella_morganii_FDAARGOS_63__.RAST.CDS.2637 or Morganella_morganii_FDAARGOS_63__.RAST.CDS.3355 | -
phosphatidylglycerol phosphate phosphatase (n-C14:0) | H2O + Phosphatidylglycerophosphate (didodecanoyl, n-C12:0) → Phosphatidylglycerol (didodecanoyl, n-C12:0) + phosphate | cytoplasm | 3.1.3.27 | Morganella_morganii_FDAARGOS_63__.RAST.CDS.3124 | -
Phosphatidylserine syntase (n-C12:0) | CDP-1,2-didodecanoylglycerol + L-serine → CMP + H+ + phosphatidylserine (didodecanoyl, n-C12:0) | cytoplasm | 2.7.8.8 | Morganella_morganii_FDAARGOS_63__.RAST.CDS.2042 | -
Phosphatidylserine decarboxylase (n-C12:0) | H+ + phosphatidylserine (didodecanoyl, n-C12:0) → CO2 + phosphatidylethanolamine (didodecanoyl, n-C12:0) | cytoplasm | 4.1.1.65 | Morganella_morganii_FDAARGOS_63__.RAST.CDS.772 | -
Lysophospholipase L1 (2-acylglycerophosphotidate, n-C12:0) | 1-acyl-sn-glycerol 3-phosphate(2-) + H2O → laurate + Glycerol 3-phosphate + H+ | cytoplasm | 3.1.1.5 | Morganella_morganii_FDAARGOS_63__.RAST.CDS.777 | -
glycerol-3-phosphate acyltransferase (C14:0) | Glycerol 3-phosphate + Myristoyl-ACP (n-C14:0ACP) → 1-tetradecanoyl-sn-glycerol 3-phosphate + acyl carrier protein | cytoplasm | 2.3.1.15 | Morganella_morganii_FDAARGOS_63__.RAST.CDS.1356 or (Morganella_morganii_FDAARGOS_63__.RAST.CDS.213 and Morganella_morganii_FDAARGOS_63__.RAST.CDS.3550) | -
1-tetradecanoyl-sn-glycerol 3-phosphate O-acyltransferase (n-C14:0) | 1-tetradecanoyl-sn-glycerol 3-phosphate + Myristoyl-ACP (n-C14:0ACP) → acyl carrier protein + 1,2-ditetradecanoyl-sn-glycerol 3-phosphate | cytoplasm | 2.3.1.51 | Morganella_morganii_FDAARGOS_63__.RAST.CDS.1582 or Morganella_morganii_FDAARGOS_63__.RAST.CDS.2636 | -
Lysophospholipase L1 (2-acylglycerophosphotidate, n-C14:0) | 1-tetradecanoyl-sn-glycerol 3-phosphate + H2O → Glycerol 3-phosphate + H+ + tetradecanoate (n-C14:0) | cytoplasm | 3.1.1.5 | Morganella_morganii_FDAARGOS_63__.RAST.CDS.777 | -
glycerol-3-phosphate acyltransferase (C14:1) | Glycerol 3-phosphate + cis-tetradec-7-enoyl-[acyl-carrier protein] (n-C14:1) → 1-tetradec-7-enoyl-sn-glycerol 3-phosphate + acyl carrier protein | cytoplasm | 2.3.1.15 | Morganella_morganii_FDAARGOS_63__.RAST.CDS.1356 or (Morganella_morganii_FDAARGOS_63__.RAST.CDS.3550 and Morganella_morganii_FDAARGOS_63__.RAST.CDS.213) | -
1-tetradec-7-enoyl-sn-glycerol 3-phosphate O-acyltransferase (n-C14:1) | 1-tetradec-7-enoyl-sn-glycerol 3-phosphate + cis-tetradec-7-enoyl-[acyl-carrier protein] (n-C14:1) → acyl carrier protein + 1,2-ditetradec-7-enoyl-sn-glycerol 3-phosphate | cytoplasm | 2.3.1.51 | Morganella_morganii_FDAARGOS_63__.RAST.CDS.2636 or Morganella_morganii_FDAARGOS_63__.RAST.CDS.1582 | -
CDP-diacylglycerol synthetase (n-C14:1) | CTP + H+ + 1,2-ditetradec-7-enoyl-sn-glycerol 3-phosphate → CDP-1,2-ditetradec-7-enoylglycerol + Diphosphate | cytoplasm | 2.7.7.41 | Morganella_morganii_FDAARGOS_63__.RAST.CDS.1647 or Morganella_morganii_FDAARGOS_63__.RAST.CDS.2635 | -
Phosphatidylglycerol synthase (n-C14:1) | CDP-1,2-ditetradec-7-enoylglycerol + Glycerol 3-phosphate → CMP + H+ + Phosphatidylglycerophosphate (ditetradec-7-enoyl, n-C14:1) | cytoplasm | 2.7.8.5 | Morganella_morganii_FDAARGOS_63__.RAST.CDS.3355 or Morganella_morganii_FDAARGOS_63__.RAST.CDS.3704 or Morganella_morganii_FDAARGOS_63__.RAST.CDS.2637 | -
phosphatidylglycerol phosphate phosphatase (n-C14:1) | H2O + Phosphatidylglycerophosphate (ditetradec-7-enoyl, n-C14:1) → Phosphatidylglycerol (ditetradec-7-enoyl, n-C14:1) + phosphate | cytoplasm | 3.1.3.27 | Morganella_morganii_FDAARGOS_63__.RAST.CDS.3124 | -
Phosphatidylserine syntase (n-C14:1) | CDP-1,2-ditetradec-7-enoylglycerol + L-serine → CMP + H+ + phosphatidylserine (ditetradec-7-enoyl, n-C14:1) | cytoplasm | 2.7.8.8 | Morganella_morganii_FDAARGOS_63__.RAST.CDS.2042 | -
Phosphatidylserine decarboxylase (n-C14:1) | H+ + phosphatidylserine (ditetradec-7-enoyl, n-C14:1) → CO2 + phosphatidylethanolamine (ditetradec-7-enoyl, n-C14:1) | cytoplasm | 4.1.1.65 | Morganella_morganii_FDAARGOS_63__.RAST.CDS.772 | -
Lysophospholipase L1 (2-acylglycerophosphotidate, n-C14:1) | 1-tetradec-7-enoyl-sn-glycerol 3-phosphate + H2O → Glycerol 3-phosphate + H+ + tetradecenoate (n-C14:1) | cytoplasm | 3.1.1.5 | Morganella_morganii_FDAARGOS_63__.RAST.CDS.777 | -
glycerol-3-phosphate acyltransferase (C16:0) | Glycerol 3-phosphate + Palmitoyl-ACP (n-C16:0ACP) → 1-hexadecanoyl-sn-glycerol 3-phosphate + acyl carrier protein | cytoplasm | 2.3.1.15 | Morganella_morganii_FDAARGOS_63__.RAST.CDS.1356 or (Morganella_morganii_FDAARGOS_63__.RAST.CDS.213 and Morganella_morganii_FDAARGOS_63__.RAST.CDS.3550) | -
palmitoyl-1-acylglycerol-3-phosphate O-acyltransferase | 1-hexadecanoyl-sn-glycerol 3-phosphate + Palmitoyl-CoA (n-C16:0CoA) → CoA + 1,2-dihexadecanoyl-sn-glycerol 3-phosphate | cytoplasm | 2.3.1.51 | Morganella_morganii_FDAARGOS_63__.RAST.CDS.1582 or Morganella_morganii_FDAARGOS_63__.RAST.CDS.2636 | -
CDP-diacylglycerol synthetase (n-C16:0) | CTP + H+ + 1,2-dihexadecanoyl-sn-glycerol 3-phosphate → CDP-1,2-dihexadecanoylglycerol + Diphosphate | cytoplasm | 2.7.7.41 | Morganella_morganii_FDAARGOS_63__.RAST.CDS.1647 or Morganella_morganii_FDAARGOS_63__.RAST.CDS.2635 | -
Phosphatidylglycerol synthase (n-C16:0) | CDP-1,2-dihexadecanoylglycerol + Glycerol 3-phosphate → CMP + H+ + Phosphatidylglycerophosphate (dihexadecanoyl, n-C16:0) | cytoplasm | 2.7.8.5 | Morganella_morganii_FDAARGOS_63__.RAST.CDS.3704 or Morganella_morganii_FDAARGOS_63__.RAST.CDS.2637 or Morganella_morganii_FDAARGOS_63__.RAST.CDS.3355 | -
phosphatidylglycerol phosphate phosphatase (n-C16:0) | H2O + Phosphatidylglycerophosphate (dihexadecanoyl, n-C16:0) → Phosphatidylglycerol (dihexadecanoyl, n-C16:0) + phosphate | cytoplasm | 3.1.3.27 | Morganella_morganii_FDAARGOS_63__.RAST.CDS.3124 | -
Phosphatidylserine syntase (n-C16:0) | CDP-1,2-dihexadecanoylglycerol + L-serine → CMP + H+ + phosphatidylserine (dihexadecanoyl, n-C16:0) | cytoplasm | 2.7.8.8 | Morganella_morganii_FDAARGOS_63__.RAST.CDS.2042 | -
Phosphatidylserine decarboxylase (n-C16:0) | H+ + phosphatidylserine (dihexadecanoyl, n-C16:0) → CO2 + phosphatidylethanolamine (dihexadecanoyl, n-C16:0) | cytoplasm | 4.1.1.65 | Morganella_morganii_FDAARGOS_63__.RAST.CDS.772 | -
1-hexadecanoyl-sn-glycerol 3-phosphate O-acyltransferase (n-C16:0) | 1-hexadecanoyl-sn-glycerol 3-phosphate + Palmitoyl-ACP (n-C16:0ACP) → acyl carrier protein + 1,2-dihexadecanoyl-sn-glycerol 3-phosphate | cytoplasm | 2.3.1.51 | Morganella_morganii_FDAARGOS_63__.RAST.CDS.1582 or Morganella_morganii_FDAARGOS_63__.RAST.CDS.2636 | -
Lysophospholipase L1 (2-acylglycerophosphotidate, n-C16:0) | 1-hexadecanoyl-sn-glycerol 3-phosphate + H2O → Glycerol 3-phosphate + H+ + Hexadecanoate (n-C16:0) | cytoplasm | 3.1.1.5 | Morganella_morganii_FDAARGOS_63__.RAST.CDS.777 | -
glycerol-3-phosphate acyltransferase (C16:1) | Glycerol 3-phosphate + cis-hexadec-9-enoyl-[acyl-carrier protein] (n-C16:1) → 1-hexadec-9-enoyl-sn-glycerol 3-phosphate + acyl carrier protein | cytoplasm | 2.3.1.15 | Morganella_morganii_FDAARGOS_63__.RAST.CDS.1356 or (Morganella_morganii_FDAARGOS_63__.RAST.CDS.3550 and Morganella_morganii_FDAARGOS_63__.RAST.CDS.213) | -
1-hexadec-7-enoyl-sn-glycerol 3-phosphate O-acyltransferase (n-C16:1) | 1-hexadec-9-enoyl-sn-glycerol 3-phosphate + cis-hexadec-9-enoyl-[acyl-carrier protein] (n-C16:1) → acyl carrier protein + 1,2-dihexadec-9-enoyl-sn-glycerol 3-phosphate | cytoplasm | 2.3.1.51 | Morganella_morganii_FDAARGOS_63__.RAST.CDS.2636 or Morganella_morganii_FDAARGOS_63__.RAST.CDS.1582 | -
CDP-diacylglycerol synthetase (n-C16:1) | CTP + H+ + 1,2-dihexadec-9-enoyl-sn-glycerol 3-phosphate → CDP-1,2-dihexadec-9-enoylglycerol + Diphosphate | cytoplasm | 2.7.7.41 | Morganella_morganii_FDAARGOS_63__.RAST.CDS.2635 or Morganella_morganii_FDAARGOS_63__.RAST.CDS.1647 | -
Phosphatidylglycerol synthase (n-C16:1) | CDP-1,2-dihexadec-9-enoylglycerol + Glycerol 3-phosphate → CMP + H+ + Phosphatidylglycerophosphate (dihexadec-9-enoyl, n-C16:1) | cytoplasm | 2.7.8.5 | Morganella_morganii_FDAARGOS_63__.RAST.CDS.2637 or Morganella_morganii_FDAARGOS_63__.RAST.CDS.3704 or Morganella_morganii_FDAARGOS_63__.RAST.CDS.3355 | -
phosphatidylglycerol phosphate phosphatase (n-C16:1) | H2O + Phosphatidylglycerophosphate (dihexadec-9-enoyl, n-C16:1) → Phosphatidylglycerol (dihexadec-9-enoyl, n-C16:1) + phosphate | cytoplasm | 3.1.3.27 | Morganella_morganii_FDAARGOS_63__.RAST.CDS.3124 | -
Phosphatidylserine syntase (n-C16:1) | CDP-1,2-dihexadec-9-enoylglycerol + L-serine → CMP + H+ + phosphatidylserine (dihexadec-9-enoyl, n-C16:1) | cytoplasm | 2.7.8.8 | Morganella_morganii_FDAARGOS_63__.RAST.CDS.2042 | -
Phosphatidylserine decarboxylase (n-C16:1) | H+ + phosphatidylserine (dihexadec-9-enoyl, n-C16:1) → CO2 + phosphatidylethanolamine (dihexadec-9enoyl, n-C16:1) | cytoplasm | 4.1.1.65 | Morganella_morganii_FDAARGOS_63__.RAST.CDS.772 | -
Lysophospholipase L1 (2-acylglycerophosphotidate, n-C16:1) | 1-hexadec-9-enoyl-sn-glycerol 3-phosphate + H2O → Glycerol 3-phosphate + H+ + Hexadecenoate (n-C16:1) | cytoplasm | 3.1.1.5 | Morganella_morganii_FDAARGOS_63__.RAST.CDS.777 | -
glycerol-3-phosphate acyltransferase (C18:0) | Glycerol 3-phosphate + Octadecanoyl-ACP (n-C18:0ACP) → 1-octadecanoyl-sn-glycerol 3-phosphate + acyl carrier protein | cytoplasm | 2.3.1.15 | Morganella_morganii_FDAARGOS_63__.RAST.CDS.1356 or (Morganella_morganii_FDAARGOS_63__.RAST.CDS.3550 and Morganella_morganii_FDAARGOS_63__.RAST.CDS.213) | -
stearoyl-1-acylglycerol-3-phosphate O-acyltransferase | 1-octadecanoyl-sn-glycerol 3-phosphate + Stearoyl-CoA (n-C18:0CoA) → CoA + 1,2-dioctadecanoyl-sn-glycerol 3-phosphate | cytoplasm | 2.3.1.51 | Morganella_morganii_FDAARGOS_63__.RAST.CDS.1582 or Morganella_morganii_FDAARGOS_63__.RAST.CDS.2636 | -
CDP-diacylglycerol synthetase (n-C18:0) | CTP + H+ + 1,2-dioctadecanoyl-sn-glycerol 3-phosphate → CDP-1,2-dioctadecanoylglycerol + Diphosphate | cytoplasm | 2.7.7.41 | Morganella_morganii_FDAARGOS_63__.RAST.CDS.2635 or Morganella_morganii_FDAARGOS_63__.RAST.CDS.1647 | -
Phosphatidylglycerol synthase (n-C18:0) | CDP-1,2-dioctadecanoylglycerol + Glycerol 3-phosphate → CMP + H+ + Phosphatidylglycerophosphate (dioctadecanoyl, n-C18:0) | cytoplasm | 2.7.8.5 | Morganella_morganii_FDAARGOS_63__.RAST.CDS.3355 or Morganella_morganii_FDAARGOS_63__.RAST.CDS.3704 or Morganella_morganii_FDAARGOS_63__.RAST.CDS.2637 | -
phosphatidylglycerol phosphate phosphatase (n-C18:0) | H2O + Phosphatidylglycerophosphate (dioctadecanoyl, n-C18:0) → Phosphatidylglycerol (dioctadecanoyl, n-C18:0) + phosphate | cytoplasm | 3.1.3.27 | Morganella_morganii_FDAARGOS_63__.RAST.CDS.3124 | -
Phosphatidylserine syntase (n-C18:0) | CDP-1,2-dioctadecanoylglycerol + L-serine → CMP + H+ + phosphatidylserine (dioctadecanoyl, n-C18:0) | cytoplasm | 2.7.8.8 | Morganella_morganii_FDAARGOS_63__.RAST.CDS.2042 | -
Phosphatidylserine decarboxylase (n-C18:0) | H+ + phosphatidylserine (dioctadecanoyl, n-C18:0) → CO2 + phosphatidylethanolamine (dioctadecanoyl, n-C18:0) | cytoplasm | 4.1.1.65 | Morganella_morganii_FDAARGOS_63__.RAST.CDS.772 | -
1-octadecanoyl-sn-glycerol 3-phosphate O-acyltransferase (n-C18:0) | 1-octadecanoyl-sn-glycerol 3-phosphate + Octadecanoyl-ACP (n-C18:0ACP) → acyl carrier protein + 1,2-dioctadecanoyl-sn-glycerol 3-phosphate | cytoplasm | 2.3.1.51 | Morganella_morganii_FDAARGOS_63__.RAST.CDS.1582 or Morganella_morganii_FDAARGOS_63__.RAST.CDS.2636 | -
Lysophospholipase L1 (2-acylglycerophosphotidate, n-C18:0) | 1-octadecanoyl-sn-glycerol 3-phosphate + H2O → Glycerol 3-phosphate + H+ + octadecanoate (n-C18:0) | cytoplasm | 3.1.1.5 | Morganella_morganii_FDAARGOS_63__.RAST.CDS.777 | -
glycerol-3-phosphate acyltransferase (C18:1) | Glycerol 3-phosphate + cis-octadec-11-enoyl-[acyl-carrier protein] (n-C18:1) → 1-octadec-11-enoyl-sn-glycerol 3-phosphate + acyl carrier protein | cytoplasm | 2.3.1.15 | Morganella_morganii_FDAARGOS_63__.RAST.CDS.1356 or (Morganella_morganii_FDAARGOS_63__.RAST.CDS.3550 and Morganella_morganii_FDAARGOS_63__.RAST.CDS.213) | -
1-octadec-7-enoyl-sn-glycerol 3-phosphate O-acyltransferase (n-C18:1) | 1-octadec-11-enoyl-sn-glycerol 3-phosphate + cis-octadec-11-enoyl-[acyl-carrier protein] (n-C18:1) → acyl carrier protein + 1,2-dioctadec-11-enoyl-sn-glycerol 3-phosphate | cytoplasm | 2.3.1.51 | Morganella_morganii_FDAARGOS_63__.RAST.CDS.1582 or Morganella_morganii_FDAARGOS_63__.RAST.CDS.2636 | -
CDP-diacylglycerol synthetase (n-C18:1) | CTP + H+ + 1,2-dioctadec-11-enoyl-sn-glycerol 3-phosphate → CDP-1,2-dioctadec-11-enoylglycerol + Diphosphate | cytoplasm | 2.7.7.41 | Morganella_morganii_FDAARGOS_63__.RAST.CDS.1647 or Morganella_morganii_FDAARGOS_63__.RAST.CDS.2635 | -
Phosphatidylglycerol synthase (n-C18:1) | CDP-1,2-dioctadec-11-enoylglycerol + Glycerol 3-phosphate → CMP + H+ + Phosphatidylglycerophosphate (dioctadec-11-enoyl, n-C18:1) | cytoplasm | 2.7.8.5 | Morganella_morganii_FDAARGOS_63__.RAST.CDS.3355 or Morganella_morganii_FDAARGOS_63__.RAST.CDS.2637 or Morganella_morganii_FDAARGOS_63__.RAST.CDS.3704 | -
phosphatidylglycerol phosphate phosphatase (n-C18:1) | H2O + Phosphatidylglycerophosphate (dioctadec-11-enoyl, n-C18:1) → Phosphatidylglycerol (dioctadec-11-enoyl, n-C18:1) + phosphate | cytoplasm | 3.1.3.27 | Morganella_morganii_FDAARGOS_63__.RAST.CDS.3124 | -
Phosphatidylserine syntase (n-C18:1) | CDP-1,2-dioctadec-11-enoylglycerol + L-serine → CMP + H+ + phosphatidylserine (dioctadec-11-enoyl, n-C18:1) | cytoplasm | 2.7.8.8 | Morganella_morganii_FDAARGOS_63__.RAST.CDS.2042 | -
Phosphatidylserine decarboxylase (n-C18:1) | H+ + phosphatidylserine (dioctadec-11-enoyl, n-C18:1) → CO2 + phosphatidylethanolamine (dioctadec-11-enoyl, n-C18:1) | cytoplasm | 4.1.1.65 | Morganella_morganii_FDAARGOS_63__.RAST.CDS.772 | -
Lysophospholipase L1 (2-acylglycerophosphotidate, n-C18:1) | 1-octadec-11-enoyl-sn-glycerol 3-phosphate + H2O → Glycerol 3-phosphate + H+ + octadecenoate (n-C18:1) | cytoplasm | 3.1.1.5 | Morganella_morganii_FDAARGOS_63__.RAST.CDS.777 | -
anteisopentadecanoyl-glycerol-3-phosphate O-acyltransferase | fa4coa,Anteiso-C15:0 CoA Anteisopentadecanoyl-CoA + Glycerol 3-phosphate + H+ → 1-anteisopentadecanoyl-sn-glycerol 3-phosphate (12-methyl-tetradecanoyl, anteiso-C15) + CoA | cytoplasm | 2.3.1.15 | Morganella_morganii_FDAARGOS_63__.RAST.CDS.1356 or (Morganella_morganii_FDAARGOS_63__.RAST.CDS.3550 and Morganella_morganii_FDAARGOS_63__.RAST.CDS.213) | -
anteisopentadecanoyl-1-acylglycerol-3-phosphate O-acyltransferase | 1-anteisopentadecanoyl-sn-glycerol 3-phosphate (12-methyl-tetradecanoyl, anteiso-C15) + fa4coa,Anteiso-C15:0 CoA Anteisopentadecanoyl-CoA → CoA + H+ + 1,2-dianteisopentadecanoyl-sn-glycerol 3-phosphate (12-methyl-tetradecanoyl, anteiso-C15) | cytoplasm | 2.3.1.51 | Morganella_morganii_FDAARGOS_63__.RAST.CDS.1582 or Morganella_morganii_FDAARGOS_63__.RAST.CDS.2636 | -
anteisopentadecanoyl-phosphatidate cytidylyltransferase | CTP + H+ + 1,2-dianteisopentadecanoyl-sn-glycerol 3-phosphate (12-methyl-tetradecanoyl, anteiso-C15) → CDP-1,2-dianteisopentadecanoylglycerol (12-methyl-tetradecanoyl, anteiso-C15) + Diphosphate | cytoplasm | 2.7.7.41 | Morganella_morganii_FDAARGOS_63__.RAST.CDS.1647 or Morganella_morganii_FDAARGOS_63__.RAST.CDS.2635 | -
anteisopentadecanoyl-CDPdiacylglycerolsn-glycerol-3-phosphate 3-phosphatidyltransferase | CDP-1,2-dianteisopentadecanoylglycerol (12-methyl-tetradecanoyl, anteiso-C15) + Glycerol 3-phosphate → CMP + H+ + Phosphatidylglycerophosphate (12-methyl-tetradecanoyl, anteiso-C15) | cytoplasm | 2.7.8.5 | Morganella_morganii_FDAARGOS_63__.RAST.CDS.3355 or Morganella_morganii_FDAARGOS_63__.RAST.CDS.2637 or Morganella_morganii_FDAARGOS_63__.RAST.CDS.3704 | -
anteisopentadecanoyl-Phosphatidylglycerophosphate phosphohydrolase | H2O + Phosphatidylglycerophosphate (12-methyl-tetradecanoyl, anteiso-C15) → Phosphatidylglycerol (12-methyl-tetradecanoyl, anteiso-C15) + phosphate | cytoplasm | 3.1.3.27 | Morganella_morganii_FDAARGOS_63__.RAST.CDS.3124 | -
anteisopentadecanoyl-CDPdiacylglycerol-serine O-phosphatidyltransferase | CDP-1,2-dianteisopentadecanoylglycerol (12-methyl-tetradecanoyl, anteiso-C15) + L-serine → CMP + H+ + Phosphatidylserine (12-methyl-tetradecanoyl, anteiso-C15) | cytoplasm | 2.7.8.8 | Morganella_morganii_FDAARGOS_63__.RAST.CDS.2042 | -
anteisopentadecanoyl-phosphatidylserine decarboxylase | H+ + Phosphatidylserine (12-methyl-tetradecanoyl, anteiso-C15) → CO2 + Phosphatidylethanolamine (12-methyl-tetradecanoyl, anteiso-C15) | cytoplasm | 4.1.1.65 | Morganella_morganii_FDAARGOS_63__.RAST.CDS.772 | -
anteisoheptadecanoyl-glycerol-3-phosphate O-acyltransferase | fa12coa,Anteiso-C17:0 CoA Anteisoheptadecanoyl-CoA + Glycerol 3-phosphate → 1-anteisoheptadecanoyl-sn-glycerol 3-phosphate (14-methyl-hexadecanoyl, anteiso-C17) + CoA | cytoplasm | 2.3.1.15 | Morganella_morganii_FDAARGOS_63__.RAST.CDS.1356 or (Morganella_morganii_FDAARGOS_63__.RAST.CDS.213 and Morganella_morganii_FDAARGOS_63__.RAST.CDS.3550) | -
anteisoheptadecanoyl-1-acylglycerol-3-phosphate O-acyltransferase | 1-anteisoheptadecanoyl-sn-glycerol 3-phosphate (14-methyl-hexadecanoyl, anteiso-C17) + fa12coa,Anteiso-C17:0 CoA Anteisoheptadecanoyl-CoA → CoA + 1,2-dianteisoheptadecanoyl-sn-glycerol 3-phosphate (14-methyl-hexadecanoyl, anteiso-C17) | cytoplasm | 2.3.1.51 | Morganella_morganii_FDAARGOS_63__.RAST.CDS.1582 or Morganella_morganii_FDAARGOS_63__.RAST.CDS.2636 | -
anteisoheptadecanoyl-phosphatidate cytidylyltransferase | CTP + H+ + 1,2-dianteisoheptadecanoyl-sn-glycerol 3-phosphate (14-methyl-hexadecanoyl, anteiso-C17) → CDP-1,2-dianteisoheptadecanoylglycerol (14-methyl-hexadecanoyl, anteiso-C17) + Diphosphate | cytoplasm | 2.7.7.41 | Morganella_morganii_FDAARGOS_63__.RAST.CDS.2635 or Morganella_morganii_FDAARGOS_63__.RAST.CDS.1647 | -
anteisoheptadecanoyl-CDPdiacylglycerolsn-glycerol-3-phosphate 3-phosphatidyltransferase | CDP-1,2-dianteisoheptadecanoylglycerol (14-methyl-hexadecanoyl, anteiso-C17) + Glycerol 3-phosphate → CMP + H+ + Phosphatidylglycerophosphate (14-methyl-hexadecanoyl, anteiso-C17) | cytoplasm | 2.7.8.5 | Morganella_morganii_FDAARGOS_63__.RAST.CDS.3704 or Morganella_morganii_FDAARGOS_63__.RAST.CDS.2637 or Morganella_morganii_FDAARGOS_63__.RAST.CDS.3355 | -

Subsystem: Glycerophospholipid metabolism